all-trans-farnesol biosynthesis in Aureococcus anophagefferens
Subsystem of phaeogem Aureococcus anophagefferens, a genome-scale metabolic model of Aureococcus anophagefferens. It holds 3 reactions and 24 genes.

- 3-methylbut-3-en-1-yl diphosphate ⇌ prenyl diphosphate in the cytosol. Isopentenyl-diphosphate delta3-delta2-isomerase, encoded by (EGB07700) or (EGB07701).
- prenyl diphosphate + 3-methylbut-3-en-1-yl diphosphate → geranyl diphosphate + diphosphate in the cytosol. prenyltransferase, encoded by (EGB10313 and EGB02967) or (EGB09193) or (EGB12429) or (EGB06072) or (EGB03382) or (EGB05823) or (EGB07700) or (EGB13065) or (EGB09801) or (EGB11284) or (EGB04712 and EGB04680) or (EGB06403) or (EGB09871) or (EGB05634) or (EGB07701) or (EGB06213) or (EGB05034) or (EGB12160) or (EGB04496) or (EGB08591 and EGB05823) or (EGB10992) or (EGB10073).
- geranyl diphosphate + 3-methylbut-3-en-1-yl diphosphate → (2E,6E)-farnesyl diphosphate + diphosphate in the cytosol. Geranyl-diphosphate:isopentenyl-diphosphate geranyltrans-transferase, encoded by (EGB11284) or (EGB05634) or (EGB05823) or (EGB06403) or (EGB08591 and EGB05823) or (EGB10073).